Organism: Pediococcus argentinicus. Proteins placed by automatic annotation (unreviewed entries).

Other members. Genes: IV88_GL000129 (A0A0R2NKS2), IV88_GL000131 (A0A0R2NSX2)

Pathway: isopentenyl diphosphate biosynthesis via mevalonate pathway (isoprenoid biosynthesis) in Pediococcus argentinicus.
